Organism: Paragemmobacter aquarius. Proteins placed by automatic annotation (unreviewed entries).

Sub-pathway: GDP-L-fucose from GDP-alpha-D-mannose
Step 2 of 2: GDP-L-fucose synthase (EC 1.1.1.271). Genes: fcl (HYN69_18355, A0A2S0URX1)
  GDP-beta-L-fucose + NADP(+) = GDP-4-dehydro-alpha-D-rhamnose + NADPH + H(+) [RHEA:18885]

Pathway: GDP-L-fucose biosynthesis via de novo pathway (nucleotide-sugar biosynthesis) in Paragemmobacter aquarius.
